Organism: Bifidobacterium minimum. Proteins placed by automatic annotation (unreviewed entries).

Other members. Genes: BMIN_1603 (A0A087BM16), BMIN_0512 (A0A087BNL4)

Pathway: phospholipid metabolism (lipid metabolism) in Bifidobacterium minimum.
